Organism: Capsella rubella
Source: PlantRegMap
Method: promoter motif matches that lie in conserved elements or pass the FunTFBS conservation filter

Targets with a functional binding site (FunTFBS) (103):
Carubv10000508m.g, Carubv10000763m.g, Carubv10000915m.g, Carubv10000921m.g, Carubv10001361m.g, Carubv10001400m.g, Carubv10002071m.g, Carubv10002095m.g, Carubv10002178m.g, Carubv10002530m.g, Carubv10002932m.g, Carubv10003876m.g, Carubv10003931m.g, Carubv10004237m.g, Carubv10004331m.g, Carubv10005004m.g, Carubv10005162m.g, Carubv10005333m.g, Carubv10005355m.g, Carubv10005570m.g, Carubv10005767m.g, Carubv10005890m.g, Carubv10006092m.g, Carubv10006209m.g, Carubv10007847m.g,
Carubv10007866m.g, Carubv10008657m.g, Carubv10008781m.g, Carubv10008868m.g, Carubv10008996m.g, Carubv10009215m.g, Carubv10009235m.g, Carubv10009701m.g, Carubv10009762m.g, Carubv10009960m.g, Carubv10010037m.g, Carubv10010521m.g, Carubv10010757m.g, Carubv10010793m.g, Carubv10011531m.g, Carubv10011595m.g, Carubv10011825m.g, Carubv10012284m.g, Carubv10012379m.g, Carubv10013171m.g, Carubv10013229m.g, Carubv10013404m.g, Carubv10013515m.g, Carubv10013625m.g, Carubv10013777m.g,
Carubv10013792m.g, Carubv10013856m.g, Carubv10014090m.g, Carubv10014974m.g, Carubv10015003m.g, Carubv10015042m.g, Carubv10015068m.g, Carubv10015463m.g, Carubv10015786m.g, Carubv10017072m.g, Carubv10017099m.g, Carubv10017503m.g, Carubv10017609m.g, Carubv10018156m.g, Carubv10018259m.g, Carubv10018758m.g, Carubv10018870m.g, Carubv10018874m.g, Carubv10019062m.g, Carubv10019099m.g, Carubv10019539m.g, Carubv10020524m.g, Carubv10020901m.g, Carubv10021044m.g, Carubv10021904m.g,
Carubv10022421m.g, Carubv10022495m.g, Carubv10022774m.g, Carubv10022776m.g, Carubv10022783m.g, Carubv10022865m.g, Carubv10023130m.g, Carubv10023195m.g, Carubv10024094m.g, Carubv10024144m.g, Carubv10024829m.g, Carubv10024936m.g, Carubv10025061m.g, Carubv10025156m.g, Carubv10025210m.g, Carubv10025415m.g, Carubv10025499m.g, Carubv10025873m.g, Carubv10025988m.g, Carubv10026130m.g, Carubv10026227m.g, Carubv10026819m.g, Carubv10026928m.g, Carubv10027210m.g, Carubv10027536m.g,
Carubv10028063m.g, Carubv10028423m.g, Carubv10028638m.g

Targets with a motif in a conserved element (338):
Carubv10000120m.g, Carubv10000242m.g, Carubv10000362m.g, Carubv10000404m.g, Carubv10000458m.g, Carubv10000488m.g, Carubv10000490m.g, Carubv10000940m.g, Carubv10000977m.g, Carubv10000983m.g, Carubv10001098m.g, Carubv10001188m.g, Carubv10001234m.g, Carubv10001249m.g, Carubv10001313m.g, Carubv10001487m.g, Carubv10001638m.g, Carubv10001681m.g, Carubv10001721m.g, Carubv10001790m.g, Carubv10001831m.g, Carubv10002124m.g, Carubv10002184m.g, Carubv10002395m.g, Carubv10002440m.g,
Carubv10002460m.g, Carubv10002465m.g, Carubv10002469m.g, Carubv10002516m.g, Carubv10002574m.g, Carubv10002652m.g, Carubv10002711m.g, Carubv10002793m.g, Carubv10003213m.g, Carubv10003331m.g, Carubv10003556m.g, Carubv10003595m.g, Carubv10003644m.g, Carubv10003710m.g, Carubv10003727m.g, Carubv10003744m.g, Carubv10003758m.g, Carubv10003760m.g, Carubv10003763m.g, Carubv10003883m.g, Carubv10004023m.g, Carubv10004040m.g, Carubv10004112m.g, Carubv10004117m.g, Carubv10004134m.g,
Carubv10004216m.g, Carubv10004445m.g, Carubv10004474m.g, Carubv10004493m.g, Carubv10004652m.g, Carubv10004844m.g, Carubv10004937m.g, Carubv10005665m.g, Carubv10005672m.g, Carubv10005728m.g, Carubv10005810m.g, Carubv10005895m.g, Carubv10005985m.g, Carubv10006037m.g, Carubv10006060m.g, Carubv10006072m.g, Carubv10006222m.g, Carubv10006239m.g, Carubv10006369m.g, Carubv10006423m.g, Carubv10006709m.g, Carubv10006710m.g, Carubv10006853m.g, Carubv10006862m.g, Carubv10006908m.g,
Carubv10006999m.g, Carubv10007148m.g, Carubv10007150m.g, Carubv10007241m.g, Carubv10007293m.g, Carubv10007365m.g, Carubv10007713m.g, Carubv10007731m.g, Carubv10007876m.g, Carubv10008372m.g, Carubv10008376m.g, Carubv10008456m.g, Carubv10008479m.g, Carubv10008690m.g, Carubv10008771m.g, Carubv10008867m.g, Carubv10009415m.g, Carubv10009454m.g, Carubv10009480m.g, Carubv10009549m.g, Carubv10009652m.g, Carubv10009664m.g, Carubv10009715m.g, Carubv10009806m.g, Carubv10009810m.g,
Carubv10009844m.g, Carubv10009892m.g, Carubv10009904m.g, Carubv10009922m.g, Carubv10009966m.g, Carubv10009983m.g, Carubv10010006m.g, Carubv10010099m.g, Carubv10010118m.g, Carubv10010213m.g, Carubv10010391m.g, Carubv10010468m.g, Carubv10010469m.g, Carubv10010610m.g, Carubv10010850m.g, Carubv10011251m.g, Carubv10011254m.g, Carubv10011435m.g, Carubv10011468m.g, Carubv10011475m.g, Carubv10011521m.g, Carubv10011574m.g, Carubv10011586m.g, Carubv10011657m.g, Carubv10011763m.g,
Carubv10011814m.g, Carubv10011860m.g, Carubv10011870m.g, Carubv10011874m.g, Carubv10011939m.g, Carubv10011992m.g, Carubv10011993m.g, Carubv10012007m.g, Carubv10012022m.g, Carubv10012029m.g, Carubv10012145m.g, Carubv10012207m.g, Carubv10012232m.g, Carubv10012322m.g, Carubv10012446m.g, Carubv10012520m.g, Carubv10012574m.g, Carubv10012635m.g, Carubv10012642m.g, Carubv10012643m.g, Carubv10012759m.g, Carubv10012760m.g, Carubv10012836m.g, Carubv10012901m.g, Carubv10012982m.g,
Carubv10013038m.g, Carubv10013068m.g, Carubv10013089m.g, Carubv10013156m.g, Carubv10013192m.g, Carubv10013262m.g, Carubv10013273m.g, Carubv10013478m.g, Carubv10013539m.g, Carubv10013691m.g, Carubv10013711m.g, Carubv10013782m.g, Carubv10014007m.g, Carubv10014015m.g, Carubv10014142m.g, Carubv10014193m.g, Carubv10014320m.g, Carubv10014408m.g, Carubv10014462m.g, Carubv10014610m.g, Carubv10014751m.g, Carubv10014778m.g, Carubv10014812m.g, Carubv10014853m.g, Carubv10014962m.g,
Carubv10014970m.g, Carubv10015078m.g, Carubv10015081m.g, Carubv10015108m.g, Carubv10015112m.g, Carubv10015149m.g, Carubv10015224m.g, Carubv10015237m.g, Carubv10015239m.g, Carubv10015321m.g, Carubv10015464m.g, Carubv10015745m.g, Carubv10016059m.g, Carubv10016067m.g, Carubv10016068m.g, Carubv10016082m.g, Carubv10016242m.g, Carubv10016316m.g, Carubv10016376m.g, Carubv10016651m.g, Carubv10016664m.g, Carubv10016700m.g, Carubv10016785m.g, Carubv10016832m.g, Carubv10016892m.g,
Carubv10016962m.g, Carubv10016997m.g, Carubv10017032m.g, Carubv10017083m.g, Carubv10017360m.g, Carubv10017433m.g, Carubv10017635m.g, Carubv10017641m.g, Carubv10017646m.g, Carubv10017704m.g, Carubv10017731m.g, Carubv10017746m.g, Carubv10017766m.g, Carubv10017960m.g, Carubv10018002m.g, Carubv10018151m.g, Carubv10018234m.g, Carubv10018271m.g, Carubv10018280m.g, Carubv10018317m.g, Carubv10018341m.g, Carubv10018451m.g, Carubv10018486m.g, Carubv10018618m.g, Carubv10018681m.g,
Carubv10018685m.g, Carubv10018867m.g, Carubv10018902m.g, Carubv10018950m.g, Carubv10018972m.g, Carubv10019135m.g, Carubv10019137m.g, Carubv10019272m.g, Carubv10019322m.g, Carubv10019371m.g, Carubv10019533m.g, Carubv10019617m.g, Carubv10019635m.g, Carubv10019674m.g, Carubv10019758m.g, Carubv10019795m.g, Carubv10019921m.g, Carubv10020107m.g, Carubv10020269m.g, Carubv10020520m.g, Carubv10020606m.g, Carubv10020695m.g, Carubv10020733m.g, Carubv10020816m.g, Carubv10020845m.g,
Carubv10020877m.g, Carubv10021262m.g, Carubv10021289m.g, Carubv10021451m.g, Carubv10021491m.g, Carubv10021633m.g, Carubv10021639m.g, Carubv10021643m.g, Carubv10021666m.g, Carubv10021841m.g, Carubv10021893m.g, Carubv10021936m.g, Carubv10021954m.g, Carubv10022001m.g, Carubv10022021m.g, Carubv10022083m.g, Carubv10022096m.g, Carubv10022126m.g, Carubv10022154m.g, Carubv10022346m.g, Carubv10022574m.g, Carubv10022636m.g, Carubv10022653m.g, Carubv10022799m.g, Carubv10022803m.g,
Carubv10022866m.g, Carubv10023003m.g, Carubv10023260m.g, Carubv10023262m.g, Carubv10023358m.g, Carubv10023386m.g, Carubv10023594m.g, Carubv10023669m.g, Carubv10023673m.g, Carubv10023796m.g, Carubv10023901m.g, Carubv10024028m.g, Carubv10024162m.g, Carubv10024198m.g, Carubv10024250m.g, Carubv10024410m.g, Carubv10024516m.g, Carubv10024687m.g, Carubv10024696m.g, Carubv10024700m.g, Carubv10024818m.g, Carubv10025080m.g, Carubv10025117m.g, Carubv10025183m.g, Carubv10025350m.g,
Carubv10025396m.g, Carubv10025452m.g, Carubv10025461m.g, Carubv10025508m.g, Carubv10025602m.g, Carubv10025942m.g, Carubv10025972m.g, Carubv10026047m.g, Carubv10026076m.g, Carubv10026110m.g, Carubv10026153m.g, Carubv10026281m.g, Carubv10026566m.g, Carubv10026700m.g, Carubv10026860m.g, Carubv10027001m.g, Carubv10027087m.g, Carubv10027219m.g, Carubv10027361m.g, Carubv10027572m.g, Carubv10027640m.g, Carubv10027704m.g, Carubv10027730m.g, Carubv10027943m.g, Carubv10027980m.g,
Carubv10027986m.g, Carubv10027999m.g, Carubv10028017m.g, Carubv10028158m.g, Carubv10028272m.g, Carubv10028282m.g, Carubv10028318m.g, Carubv10028392m.g, Carubv10028453m.g, Carubv10028484m.g, Carubv10028571m.g, Carubv10028628m.g, Carubv10028649m.g

Regulon: Carubv10010347m.g targets
